Organism: Amycolatopsis albispora. Proteins placed by automatic annotation (unreviewed entries).

Sub-pathway: 2-hydroxy-3-oxobutyl phosphate from D-ribulose 5-phosphate
Step 1 of 1: 3,4-dihydroxy-2-butanone-4-phosphate synthase (EC 4.1.99.12); GTP cyclohydrolase II (EC 3.5.4.25). Genes: ribBA (A4R43_04820, A0A344L1L0), ribBA (A4R43_29790, A0A344LLH8)
  D-ribulose 5-phosphate = (2S)-2-hydroxy-3-oxobutyl phosphate + formate + H(+) [RHEA:18457]
  GTP + 4 H2O = 2,5-diamino-6-hydroxy-4-(5-phosphoribosylamino)-pyrimidine + formate + 2 phosphate + 3 H(+) [RHEA:23704]

Sub-pathway: 5-amino-6-(D-ribitylamino)uracil from GTP
Step 1 of 4: GTP cyclohydrolase II (EC 3.5.4.25). Genes: ribA (A4R43_20750, A0A344L9A8)
  GTP + 4 H2O = 2,5-diamino-6-hydroxy-4-(5-phosphoribosylamino)-pyrimidine + formate + 2 phosphate + 3 H(+) [RHEA:23704]

Sub-pathway: riboflavin from 2-hydroxy-3-oxobutyl phosphate and 5-amino-6-(D-ribitylamino)uracil
Step 1 of 2: 6,7-dimethyl-8-ribityllumazine synthase (EC 2.5.1.78). Genes: ribH (A4R43_04825, A0A344L1L1)
  (2S)-2-hydroxy-3-oxobutyl phosphate + 5-amino-6-(D-ribitylamino)uracil = 6,7-dimethyl-8-(1-D-ribityl)lumazine + phosphate + 2 H2O + H(+) [RHEA:26152]

Pathway: riboflavin biosynthesis (cofactor biosynthesis) in Amycolatopsis albispora.
